Organism: Coffea canephora
Source: MapMan bin assignment (PLAZA 5.0)

Genes assigned to this bin (1):
- Cc01_g07180

MapMan bin: Lipid metabolism > glycerolipid biosynthesis > phosphatidylethanolamine > mitochondrial phosphatidylserine decarboxylation pathway > membrane juxtaposition-dependent route > MICOS complex > component DGS1
Identifier: 5.2.4.3.2.1.3
Parent bin: Lipid metabolism > glycerolipid biosynthesis > phosphatidylethanolamine > mitochondrial phosphatidylserine decarboxylation pathway > membrane juxtaposition-dependent route > MICOS complex
